Pyrimidine metabolism - Actinobacillus equuli subsp. equuli
KEGG pathway aeu00240
Organism: Actinobacillus equuli subsp. equuli (Prokaryotes > Bacteria > other Gammaproteobacteria > Actinobacillus)
Genes are placed on KEGG's reference pathway by orthology. The organism may not use every step.
Class: Metabolism > Nucleotide metabolism

Pyrimidine deoxyribonucleotide biosynthesis, UDP => dTTP (module M00938, complete in this genome)
Step 1: UDP => dUDP. dUDP + Thioredoxin disulfide + H2O <=> Thioredoxin + UDP (R02018, EC 1.17.4.1). Catalysed by ribonucleoside-diphosphate reductase alpha chain: ACEE_06585, ACEE_01765; ribonucleoside-diphosphate reductase beta chain: ACEE_01760, ACEE_06590.
Step 2: dUDP <=> dUTP. ATP + dUDP <=> ADP + dUTP (R02331, EC 2.7.4.6). Catalysed by nucleoside-diphosphate kinase: ACEE_02250.
Step 3: dUTP => dUMP. dUTP + H2O <=> dUMP + Diphosphate (R02100, EC 3.6.1.23). Catalysed by dUTP diphosphatase: ACEE_07740.
Step 4: dUMP => dTMP. dUMP + 5,10-Methylenetetrahydrofolate <=> Dihydrofolate + dTMP (R02101, EC 2.1.1.45). Catalysed by thymidylate synthase: ACEE_06765.
Step 5: dTMP => dTDP. ATP + dTMP <=> ADP + dTDP (R02094, EC 2.7.4.9). Catalysed by dTMP kinase: ACEE_08770.
Step 6: dTDP <=> dTTP. ATP + dTDP <=> ADP + dTTP (R02093, EC 2.7.4.6). Catalysed by nucleoside-diphosphate kinase: ACEE_02250.

Pyrimidine ribonucleotide biosynthesis, UMP => UDP/UTP,CDP/CTP (module M00052, complete in this genome)
Step 1: UMP <=> UDP. ATP + UMP <=> ADP + UDP (R00158, EC 2.7.4.22). Catalysed by uridylate kinase: ACEE_04310.
Step 2: UDP <=> UTP. ATP + UDP <=> ADP + UTP (R00156, EC 2.7.4.6). Catalysed by nucleoside-diphosphate kinase: ACEE_02250.
Step 3: UTP => CTP. ATP + UTP + Ammonia <=> ADP + Orthophosphate + CTP (R00571, EC 6.3.4.2). Catalysed by CTP synthase: pyrG (ACEE_06660). Alternatively: ATP + UTP + L-Glutamine + H2O <=> ADP + Orthophosphate + CTP + L-Glutamate (R00573, EC 6.3.4.2). Catalysed by CTP synthase: pyrG.
Step 4: CTP <=> CDP. ATP + CDP <=> ADP + CTP (R00570, EC 2.7.4.6). Catalysed by nucleoside-diphosphate kinase: ACEE_02250.

Deoxyribonucleotide biosynthesis, ADP/GDP/CDP/UDP => dATP/dGTP/dCTP/dUTP (module M00053, complete in this genome)
Step 1: ADP => dADP. dADP + Thioredoxin disulfide + H2O <=> Thioredoxin + ADP (R02017, EC 1.17.4.1). Catalysed by ribonucleoside-diphosphate reductase alpha chain: ACEE_06585, ACEE_01765; ribonucleoside-diphosphate reductase beta chain: ACEE_01760, ACEE_06590.
Step 2: dADP => dATP. ATP + dADP <=> ADP + dATP (R01137, EC 2.7.4.6). Catalysed by nucleoside-diphosphate kinase: ACEE_02250.
Step 3: New starting compound: GDP => dGDP. dGDP + Thioredoxin disulfide + H2O <=> GDP + Thioredoxin (R02019, EC 1.17.4.1). Catalysed by ribonucleoside-diphosphate reductase alpha chain: ACEE_06585, ACEE_01765; ribonucleoside-diphosphate reductase beta chain: ACEE_01760, ACEE_06590.
Step 4: dGDP => dGTP. ATP + dGDP <=> ADP + dGTP (R01857, EC 2.7.4.6). Catalysed by nucleoside-diphosphate kinase: ACEE_02250.
Step 5: New starting compound: CDP => dCDP. dCDP + Thioredoxin disulfide + H2O <=> Thioredoxin + CDP (R02024, EC 1.17.4.1). Catalysed by ribonucleoside-diphosphate reductase alpha chain: ACEE_06585, ACEE_01765; ribonucleoside-diphosphate reductase beta chain: ACEE_01760, ACEE_06590.
Step 6: dCDP <=> dCTP. ATP + dCDP <=> ADP + dCTP (R02326, EC 2.7.4.6). Catalysed by nucleoside-diphosphate kinase: ACEE_02250.
Step 7: New starting compound: UDP => dUDP. Reaction R02018 (ACEE_06585, ACEE_01765, ACEE_01760, ACEE_06590), as in step 1 of module M00938.
Step 8: dUDP <=> dUTP. Reaction R02331 (ACEE_02250), as in step 2 of module M00938.

De novo pyrimidine biosynthesis, glutamine (+ PRPP) => UMP (module M00051, partly present)
Step 1: L-Glutamine => Carbamoyl phosphate. Reaction R00575. No gene is listed for this step.
Step 2: Carbamoyl phosphate => N-Carbamoyl-L-aspartate. Reaction R01397. No gene is listed for this step.
Step 3: N-Carbamoyl-L-aspartate <=> (S)-Dihydroorotate. Reaction R01993. No gene is listed for this step.
Step 4: (S)-Dihydroorotate <=> Orotate. (S)-Dihydroorotate + Quinone <=> Orotate + Hydroquinone (R01868, EC 1.3.5.2). Catalysed by dihydroorotate dehydrogenase: ACEE_02800.
Step 5: Orotate + 5-Phospho-alpha-D-ribose 1-diphosphate <=> Orotidine 5'-phosphate. Orotidine 5'-phosphate + Diphosphate <=> Orotate + 5-Phospho-alpha-D-ribose 1-diphosphate (R01870, EC 2.4.2.10). Catalysed by orotate phosphoribosyltransferase: pyrE (ACEE_05680).
Step 6: Orotidine 5'-phosphate => UMP. Orotidine 5'-phosphate <=> UMP + CO2 (R00965, EC 4.1.1.23). Catalysed by orotidine-5'-phosphate decarboxylase: ACEE_03370.

Further reactions
3-Oxopropanoate => 3-Hydroxypropanoate. 3-Hydroxypropanoate + NADP+ <=> 3-Oxopropanoate + NADPH + H+ (R09289, EC 1.1.1.-). Catalysed by 3-hydroxy acid dehydrogenase / malonic semialdehyde reductase: ACEE_02745.
Uracil => UMP. UMP + Diphosphate <=> Uracil + 5-Phospho-alpha-D-ribose 1-diphosphate (R00966, EC 2.4.2.9). Catalysed by uracil phosphoribosyltransferase: upp (ACEE_05470); pyrimidine operon attenuation protein / uracil phosphoribosyltransferase: ACEE_05455.
UMP => Uridine. UMP + H2O <=> Uridine + Orthophosphate (R00963, EC 3.1.3.5, 3.1.3.-). Catalysed by 5'/3'-nucleotidase: surE (ACEE_07920); pyrimidine 5'-nucleotidase: ACEE_06680; 5'-nucleotidase / UDP-sugar diphosphatase: ushA (ACEE_03190).
Uridine => UMP. ATP + Uridine <=> ADP + UMP (R00964, EC 2.7.1.48). Catalysed by uridine kinase: ACEE_05145.
UMP => Uracil. UMP + H2O <=> Uracil + D-Ribose 5-phosphate (R12955, EC 3.2.2.10). Catalysed by pyrimidine/purine-5'-nucleotide nucleosidase: ACEE_06605.
Uridine => UMP. UTP + Uridine <=> UDP + UMP (R00967). Catalysed by uridine kinase: ACEE_05145.
Uridine => UMP. GTP + Uridine <=> GDP + UMP (R00968, EC 2.7.1.48). Catalysed by uridine kinase: ACEE_05145.
Uridine => UMP. ITP + Uridine <=> IDP + UMP (R00970). Catalysed by uridine kinase: ACEE_05145.
Uridine <=> Uracil. Uridine + Orthophosphate <=> Uracil + alpha-D-Ribose 1-phosphate (R01876, EC 2.4.2.3). Catalysed by uridine phosphorylase: ACEE_08645.
Uridine => UMP. dGTP + Uridine <=> dGDP + UMP (R01880). Catalysed by uridine kinase: ACEE_05145.
Uridine => UMP. dTTP + Uridine <=> dTDP + UMP (R02097). Catalysed by uridine kinase: ACEE_05145.
Uridine => UMP. dCTP + Uridine <=> dCDP + UMP (R02327). Catalysed by uridine kinase: ACEE_05145.
Uridine => UMP. dUTP + Uridine <=> dUDP + UMP (R02332). Catalysed by uridine kinase: ACEE_05145.
dUMP => dUDP. ATP + dUMP <=> ADP + dUDP (R02098, EC 2.7.4.9). Catalysed by dTMP kinase: ACEE_08770.
dUMP => Deoxyuridine. dUMP + H2O <=> Deoxyuridine + Orthophosphate (R02102, EC 3.1.3.5, 3.1.3.-). Catalysed by 5'/3'-nucleotidase: surE; pyrimidine 5'-nucleotidase: ACEE_06680; 5'-nucleotidase / UDP-sugar diphosphatase: ushA.
Deoxyuridine => dUMP. ATP + Deoxyuridine <=> ADP + dUMP (R02099, EC 2.7.1.21). Catalysed by thymidine kinase: ACEE_04025.
Deoxyuridine <=> Uracil. Deoxyuridine + Orthophosphate <=> Uracil + 2-Deoxy-D-ribose 1-phosphate (R02484, EC 2.4.2.3). Catalysed by uridine phosphorylase: ACEE_08645.
dTMP => Thymidine. dTMP + H2O <=> Thymidine + Orthophosphate (R01569, EC 3.1.3.5, 3.1.3.-). Catalysed by 5'/3'-nucleotidase: surE; pyrimidine 5'-nucleotidase: ACEE_06680; 5'-nucleotidase / UDP-sugar diphosphatase: ushA.
Thymidine => dTMP. ATP + Thymidine <=> ADP + dTMP (R01567, EC 2.7.1.21). Catalysed by thymidine kinase: ACEE_04025.
dTMP => Thymine. dTMP + H2O <=> Thymine + 2-Deoxy-D-ribose 1-phosphate (R12956, EC 3.2.2.10). Catalysed by pyrimidine/purine-5'-nucleotide nucleosidase: ACEE_06605.
dTTP => dTMP. dTTP + H2O <=> dTMP + Diphosphate (R11323, EC 3.6.1.9, 3.6.1.-). Catalysed by nucleoside triphosphate diphosphatase: ACEE_03990; nucleoside triphosphate pyrophosphatase: ACEE_01410.
UTP => UMP. UTP + H2O <=> UMP + Diphosphate (R00662, EC 3.6.1.9, 3.6.1.-). Catalysed by nucleoside triphosphate diphosphatase: ACEE_03990; nucleoside triphosphate pyrophosphatase: ACEE_01410.
UTP => dUTP. UTP + Formate <=> dUTP + CO2 + H2O (R11635, EC 1.1.98.6). Catalysed by ribonucleoside-triphosphate reductase (formate): ACEE_06485.
CTP => CMP. CTP + H2O <=> CMP + Diphosphate (R00515, EC 3.6.1.9, 3.6.1.-). Catalysed by nucleoside triphosphate diphosphatase: ACEE_03990; nucleoside triphosphate pyrophosphatase: ACEE_01410.
CMP => Cytosine. CMP + H2O <=> Cytosine + D-Ribose 5-phosphate (R00510, EC 3.2.2.10). Catalysed by pyrimidine/purine-5'-nucleotide nucleosidase: ACEE_06605.
Cytidine => CMP. ATP + Cytidine <=> ADP + CMP (R00513, EC 2.7.1.48). Catalysed by uridine kinase: ACEE_05145.
CMP => Cytidine. CMP + H2O <=> Cytidine + Orthophosphate (R00511, EC 3.1.3.5, 3.1.3.-). Catalysed by 5'/3'-nucleotidase: surE; pyrimidine 5'-nucleotidase: ACEE_06680; 5'-nucleotidase / UDP-sugar diphosphatase: ushA.
Cytidine => CMP. UTP + Cytidine <=> UDP + CMP (R00516). Catalysed by uridine kinase: ACEE_05145.
CMP <=> CDP. ATP + CMP <=> ADP + CDP (R00512, EC 2.7.4.25). Catalysed by CMP/dCMP kinase: ACEE_03345.
dCMP => Deoxycytidine. dCMP + H2O <=> Deoxycytidine + Orthophosphate (R01664, EC 3.1.3.5, 3.1.3.-). Catalysed by 5'/3'-nucleotidase: surE; pyrimidine 5'-nucleotidase: ACEE_06680; 5'-nucleotidase / UDP-sugar diphosphatase: ushA.
dCMP <=> dCDP. ATP + dCMP <=> ADP + dCDP (R01665, EC 2.7.4.25). Catalysed by CMP/dCMP kinase: ACEE_03345.
2'-Deoxy-5-hydroxymethylcytidine-5'-diphosphate => 2'-Deoxy-5-hydroxymethylcytidine-5'-triphosphate. 2'-Deoxy-5-hydroxymethylcytidine-5'-diphosphate + ATP <=> 2'-Deoxy-5-hydroxymethylcytidine-5'-triphosphate + ADP (R00139, EC 2.7.4.6). Catalysed by nucleoside-diphosphate kinase: ACEE_02250.
Deoxycytidine => Deoxyuridine. Deoxycytidine + H2O <=> Deoxyuridine + Ammonia (R02485, EC 3.5.4.5). Catalysed by cytidine deaminase: ACEE_07585.
dCTP => dUTP. dCTP + H2O <=> dUTP + Ammonia (R02325, EC 3.5.4.13). Catalysed by dCTP deaminase: ACEE_05150.
Cytidine => CMP. GTP + Cytidine <=> GDP + CMP (R00517, EC 2.7.1.48). Catalysed by uridine kinase: ACEE_05145.
Cytidine => CMP. dATP + Cytidine <=> dADP + CMP (R01548). Catalysed by uridine kinase: ACEE_05145.
Cytidine => Uridine. Cytidine + H2O <=> Uridine + Ammonia (R01878, EC 3.5.4.5). Catalysed by cytidine deaminase: ACEE_07585.
Cytidine => CMP. dGTP + Cytidine <=> dGDP + CMP (R02091). Catalysed by uridine kinase: ACEE_05145.
Cytidine => CMP. dCTP + Cytidine <=> dCDP + CMP (R02371). Catalysed by uridine kinase: ACEE_05145.
Cytidine => CMP. dUTP + Cytidine <=> dUDP + CMP (R02372). Catalysed by uridine kinase: ACEE_05145.
CTP => dCTP. CTP + Formate <=> dCTP + CO2 + H2O (R11636, EC 1.1.98.6). Catalysed by ribonucleoside-triphosphate reductase (formate): ACEE_06485.
2',3'-Cyclic UMP => 3'-UMP. 2',3'-Cyclic UMP + H2O <=> 3'-UMP (R03538, EC 3.1.4.16). Catalysed by 2',3'-cyclic-nucleotide 2'-phosphodiesterase / 3'-nucleotidase: ACEE_09320, cpdB (ACEE_03915).
3'-UMP => Uridine. 3'-UMP + H2O <=> Uridine + Orthophosphate (R01877, EC 3.1.3.6). Catalysed by 2',3'-cyclic-nucleotide 2'-phosphodiesterase / 3'-nucleotidase: ACEE_09320, cpdB; 5'/3'-nucleotidase: surE.
2',3'-Cyclic CMP => 3'-CMP. 2',3'-Cyclic CMP + H2O <=> 3'-CMP (R03929, EC 3.1.4.16). Catalysed by 2',3'-cyclic-nucleotide 2'-phosphodiesterase / 3'-nucleotidase: ACEE_09320, cpdB.
3'-CMP => Cytidine. 3'-CMP + H2O <=> Cytidine + Orthophosphate (R02370, EC 3.1.3.6). Catalysed by 2',3'-cyclic-nucleotide 2'-phosphodiesterase / 3'-nucleotidase: ACEE_09320, cpdB; 5'/3'-nucleotidase: surE.

Modules complete in this genome
Pyrimidine ribonucleotide biosynthesis, UMP => UDP/UTP,CDP/CTP (M00052)
Deoxyribonucleotide biosynthesis, ADP/GDP/CDP/UDP => dATP/dGTP/dCTP/dUTP (M00053)
Pyrimidine deoxyribonucleotide biosynthesis, UDP => dTTP (M00938)
